Viral life cycle - HIV-1 - Weissella paramesenteroides
KEGG pathway wpa03250
Organism: Weissella paramesenteroides (Prokaryotes > Bacteria > Bacilli > Weissella)
Derived from the reference map by orthology, which does not show that the pathway is active here.
Class: Genetic Information Processing > Information processing in viruses

[Genes]
  CO680_06015: peptidylprolyl isomerase [K03767; EC 5.2.1.8]
